L-proline degradation into L-glutamate in Micromonospora inositola

Class: Amino-acid degradation. Proteins placed by automatic annotation (unreviewed entries).

Sub-pathway: L-glutamate from L-proline
Step 1 of 2: proline dehydrogenase (EC 1.5.5.2). Genes: GA0070613_2402 (A0A1C5I852)
  L-proline + a quinone = (S)-1-pyrroline-5-carboxylate + a quinol + H(+) [RHEA:23784]
Step 2 of 2: L-glutamate gamma-semialdehyde dehydrogenase (EC 1.2.1.88). Genes: GA0070613_0805 (A0A1C5H4G9)
  L-glutamate 5-semialdehyde + NAD(+) + H2O = L-glutamate + NADH + 2 H(+) [RHEA:30235]
